# RNA processing > pre-mRNA splicing > U2-type-intron-specific major spliceosome > U4/U6 small nuclear ribonucleoprotein particle (snRNP) > protein factor (NHP2L1/SNU13)

Organism: Eucalyptus grandis
Source: MapMan bin assignment (PLAZA 5.0)

Genes assigned to this bin (4):
- LOC104421194 (H/ACA ribonucleoprotein complex subunit 2-like protein)
- LOC104426086 (H/ACA ribonucleoprotein complex subunit 2-like protein)
- LOC104436675 (NHP2-like protein 1)
- LOC104438520 (NHP2-like protein 1)

Identifier: 16.2.1.3.4
Parent bin: RNA processing > pre-mRNA splicing > U2-type-intron-specific major spliceosome > U4/U6 small nuclear ribonucleoprotein particle (snRNP)
